Glycerophospholipid metabolism in Massilia cellulosiltytica

Class: Membrane lipid metabolism. Proteins placed by automatic annotation (unreviewed entries).

Member: glycerol-3-phosphate dehydrogenase [NAD(P)(+)] (EC 1.1.1.94); glycerol-3-phosphate dehydrogenase (NAD(+)) (EC 1.1.1.8). Genes: gpsA (GPY61_02660, A0A7X3FVV1)
  sn-glycerol 3-phosphate + NAD(+) = dihydroxyacetone phosphate + NADH + H(+) [RHEA:11092]
  sn-glycerol 3-phosphate + NADP(+) = dihydroxyacetone phosphate + NADPH + H(+) [RHEA:11096]
